Organism: Comamonas thiooxydans CNB-1, genome GCF_000093145.3 (Betaproteobacteria); 17 of 23 orthologous groups of one pathway present.

- AroG1, 3-deoxy-D-arabino-heptulosonate 7-phosphate (DAHP) synthase (COG0722; EC 2.5.1.54): CTCNB1_RS20905 (WP_003068944.1, 386 aa), CTCNB1_RS23055 (WP_012840171.1, 378 aa)
  D-erythrose 4-phosphate + phosphoenolpyruvate + H2O = 7-phospho-2-dehydro-3-deoxy-D-arabino-heptonate + phosphate
- AroB, 3-dehydroquinate synthetase (COG0337; EC 4.2.3.4): CTCNB1_RS03410 (WP_012837041.1, 365 aa)
  7-phospho-2-dehydro-3-deoxy-D-arabino-heptonate = 3-dehydroquinate + phosphate
- AroQ, 3-dehydroquinate dehydratase (COG0757; EC 4.2.1.10): CTCNB1_RS17010 (WP_003063863.1, 147 aa)
  3-dehydroquinate = 3-dehydroshikimate + H2O
- AroE, Shikimate 5-dehydrogenase (COG0169; EC 1.1.1.25): CTCNB1_RS09935 (WP_012838031.1, 270 aa), CTCNB1_RS20940 (WP_012839823.1, 288 aa)
  shikimate + NADP(+) = 3-dehydroshikimate + NADPH + H(+)
- AroK, Shikimate kinase (COG0703; EC 2.7.1.71): CTCNB1_RS00485 (WP_012836603.1, 300 aa), CTCNB1_RS03405 (WP_012837040.1, 181 aa)
  shikimate + ATP = 3-phosphoshikimate + ADP + H(+)
- AroA, 5-enolpyruvylshikimate-3-phosphate synthase (COG0128; EC 2.5.1.19): CTCNB1_RS07315 (WP_012837597.1, 690 aa)
  3-phosphoshikimate + phosphoenolpyruvate = 5-O-(1-carboxyvinyl)-3-phosphoshikimate + phosphate
- AroC, Chorismate synthase (COG0082; EC 4.2.3.5): CTCNB1_RS16685 (WP_003063745.1, 365 aa)
  5-O-(1-carboxyvinyl)-3-phosphoshikimate = chorismate + phosphate
- PheA, Chorismate mutase (COG1605; EC 5.4.99.5): CTCNB1_RS07325 (WP_003067663.1, 366 aa), CTCNB1_RS22745 (WP_012840113.1, 109 aa)
  chorismate = prephenate
- PheA2, Prephenate dehydratase (COG0077; EC 4.2.1.51): CTCNB1_RS07325 (WP_003067663.1, 366 aa)
  prephenate + H(+) = 3-phenylpyruvate + CO2 + H2O
- TyrA, Prephenate dehydrogenase (COG0287; EC 1.3.1.12): CTCNB1_RS07320 (WP_012837598.1, 298 aa)
  prephenate + NAD(+) = 3-(4-hydroxyphenyl)pyruvate + CO2 + NADH
- TrpE, Anthranilate/para-aminobenzoate synthases component I (COG0147): CTCNB1_RS19765 (WP_012839642.1, 394 aa), CTCNB1_RS22750 (WP_012840114.1, 499 aa)
- PabA, Anthranilate/para-aminobenzoate synthase component II (glutamine amidotransferase) (COG0512): CTCNB1_RS22740 (WP_012840112.1, 193 aa)
- TrpD, Anthranilate phosphoribosyltransferase glycosyltransferase domain (COG0547; EC 2.4.2.18): CTCNB1_RS17725 (WP_012839303.1, 334 aa), CTCNB1_RS22735 (WP_123975063.1, 347 aa)
  N-(5-phospho-beta-D-ribosyl)anthranilate + diphosphate = 5-phospho-alpha-D-ribose 1-diphosphate + anthranilate
- TrpF, Phosphoribosylanthranilate isomerase (COG0135; EC 5.3.1.24): CTCNB1_RS05095 (WP_003064251.1, 261 aa)
  N-(5-phospho-beta-D-ribosyl)anthranilate = 1-(2-carboxyphenylamino)-1-deoxy-D-ribulose 5-phosphate
- TrpC, Indole-3-glycerol phosphate synthase (COG0134; EC 4.1.1.48): CTCNB1_RS22730 (WP_012840109.1, 266 aa)
  1-(2-carboxyphenylamino)-1-deoxy-D-ribulose 5-phosphate + H(+) = (1S,2R)-1-C-(indol-3-yl)glycerol 3-phosphate + CO2 + H2O
- TrpA, Tryptophan synthase alpha chain (COG0159; EC 4.2.1.20): CTCNB1_RS05085 (WP_003064247.1, 269 aa)
  (1S,2R)-1-C-(indol-3-yl)glycerol 3-phosphate + L-serine = D-glyceraldehyde 3-phosphate + L-tryptophan + H2O
- TrpB, Tryptophan synthase beta chain (COG0133; EC 4.2.1.20): CTCNB1_RS00660 (WP_034389931.1, 400 aa), CTCNB1_RS05090 (WP_003064250.1, 430 aa)
  (1S,2R)-1-C-(indol-3-yl)glycerol 3-phosphate + L-serine = D-glyceraldehyde 3-phosphate + L-tryptophan + H2O
Not found in this genome: AroGA (COG2876), AroG2 (COG3200), AroD (COG0710), AroK2 (COG1685), AroH (COG4401), TrpB2 (COG1350)

Pathway or system: Aromatic amino acid biosynthesis.
